Organism: Chlamydomonas reinhardtii
Source: MapMan bin assignment (MapMan 3, JGI v5.5)

Plastid (1):
CHLRE_01g055432v5

MapMan bin: transport > misc;cell > division
Parent bin: transport > misc;cell
Child terms with annotated genes: transport > misc;cell > division > plastid (1)
